L-threonine biosynthesis in Phyllobacterium endophyticum

Class: Amino-acid biosynthesis. Proteins placed by automatic annotation (unreviewed entries).

Sub-pathway: L-threonine from L-aspartate
Step 1 of 5: aspartate kinase (EC 2.7.2.4). Genes: CU100_23090 (A0A2P7ALA4)
  L-aspartate + ATP = 4-phospho-L-aspartate + ADP [RHEA:23776]
Step 2 of 5: aspartate-semialdehyde dehydrogenase (EC 1.2.1.11). Genes: asd (CU100_01425, A0A2P7AZ35)
  L-aspartate 4-semialdehyde + phosphate + NADP(+) = 4-phospho-L-aspartate + NADPH + H(+) [RHEA:24284]
Step 4 of 5: homoserine kinase (EC 2.7.1.39). Genes: thrB (CU100_06635, A0A2P7B1L3)
  L-homoserine + ATP = O-phospho-L-homoserine + ADP + H(+) [RHEA:13985]
Step 5 of 5: threonine synthase (EC 4.2.3.1). Genes: CU100_06675 (A0A2P7B2S9)
  O-phospho-L-homoserine + H2O = L-threonine + phosphate [RHEA:10840]

Not placed at a step:
Other members. Genes: CU100_10205 (A0A2P7AUZ2)
